# Taurine and hypotaurine metabolism - Aristaeella hokkaidonensis
KEGG pathway ahc00430
Organism: Aristaeella hokkaidonensis (Prokaryotes > Bacteria > Clostridia > Aristaeella)
Derived from the reference map by orthology, which does not show that the pathway is active here.
Only part of this genome's gene assignments is listed here.
Class: Metabolism > Metabolism of other amino acids

## Phosphate acetyltransferase-acetate kinase pathway, acetyl-CoA => acetate (module M00579, complete in this genome)
Step 1: Acetyl-CoA <=> Acetyl phosphate. Acetyl-CoA + Orthophosphate <=> CoA + Acetyl phosphate (R00230, EC 2.3.1.8). Catalysed by putative phosphotransacetylase: JYE49_13035.
Step 2: Acetyl phosphate <=> Acetate. ATP + Acetate <=> ADP + Acetyl phosphate (R00315, EC 2.7.2.1). Catalysed by acetate kinase: JYE49_03490.

## Further reactions
* L-Alanine <=> Pyruvate. L-Alanine + NAD+ + H2O <=> Pyruvate + Ammonia + NADH + H+ (R00396, EC 1.4.1.1). Catalysed by alanine dehydrogenase: ald (JYE49_14105).

## Modules complete in this genome
* Phosphate acetyltransferase-acetate kinase pathway, acetyl-CoA => acetate (M00579)
